Thiamine metabolism - Bernardetia aquimarina
KEGG pathway ber00730
Organism: Bernardetia aquimarina (Prokaryotes > Bacteria > Bacteroidota > Bernardetia)
Derived from the reference map by orthology, which does not show that the pathway is active here.
Only part of this genome's gene assignments is listed here.
Class: Metabolism > Metabolism of cofactors and vitamins

Reactions:
Thiamin monophosphate => Thiamin diphosphate. ATP + Thiamin monophosphate <=> ADP + Thiamin diphosphate (R00617, EC 2.7.4.16). Catalysed by thiamine-monophosphate kinase: thiL (ACE193_22675).
